Tetrahydrofolate biosynthesis in Simonsiella muelleri ATCC 29453

Class: Cofactor biosynthesis. Proteins placed by automatic annotation (unreviewed entries).

Sub-pathway: 7,8-dihydrofolate from 2-amino-4-hydroxy-6-hydroxymethyl-7,8-dihydropteridine diphosphate and 4-aminobenzoate
Step 1 of 2: dihydropteroate synthase (EC 2.5.1.15). Genes: HMPREF9021_00156 (V9H6I7)
  (7,8-dihydropterin-6-yl)methyl diphosphate + 4-aminobenzoate = 7,8-dihydropteroate + diphosphate [RHEA:19949]
Step 2 of 2: tetrahydrofolate synthase (EC 6.3.2.17); dihydrofolate synthase (EC 6.3.2.12). Genes: HMPREF9021_01361 (V9H5T6)
  (6S)-5,6,7,8-tetrahydrofolyl-(gamma-L-Glu)(n) + L-glutamate + ATP = (6S)-5,6,7,8-tetrahydrofolyl-(gamma-L-Glu)(n+1) + ADP + phosphate + H(+) [RHEA:10580]
  7,8-dihydropteroate + L-glutamate + ATP = 7,8-dihydrofolate + ADP + phosphate + H(+) [RHEA:23584]
  10-formyltetrahydrofolyl-(gamma-L-Glu)(n) + L-glutamate + ATP = 10-formyltetrahydrofolyl-(gamma-L-Glu)(n+1) + ADP + phosphate + H(+) [RHEA:51904]
  (6R)-5,10-methylenetetrahydrofolyl-(gamma-L-Glu)(n) + L-glutamate + ATP = (6R)-5,10-methylenetetrahydrofolyl-(gamma-L-Glu)(n+1) + ADP + phosphate + H(+) [RHEA:51912]

Sub-pathway: 5,6,7,8-tetrahydrofolate from 7,8-dihydrofolate
Step 1 of 1: dihydrofolate reductase (EC 1.5.1.3). Genes: HMPREF9021_01271 (V9H8J3)
  (6S)-5,6,7,8-tetrahydrofolate + NADP(+) = 7,8-dihydrofolate + NADPH + H(+) [RHEA:15009]

Not placed at a step:
Other members. Genes: HMPREF9021_00341 (V9HE28)
